Organism: Desulforapulum autotrophicum HRM2. Proteins placed by automatic annotation (unreviewed entries).

Sub-pathway: chorismate from D-erythrose 4-phosphate and phosphoenolpyruvate
Step 1 of 7: 3-deoxy-7-phosphoheptulonate synthase (EC 2.5.1.54). Genes: aroF (HRM2_06070, C0QIT1)
  D-erythrose 4-phosphate + phosphoenolpyruvate + H2O = 7-phospho-2-dehydro-3-deoxy-D-arabino-heptonate + phosphate [RHEA:14717]
Step 2 of 7: 3-dehydroquinate synthase (EC 4.2.3.4). Genes: aroB1 (HRM2_06080, C0QIT2)
  7-phospho-2-dehydro-3-deoxy-D-arabino-heptonate = 3-dehydroquinate + phosphate [RHEA:21968]
Step 3 of 7: 3-dehydroquinate dehydratase (EC 4.2.1.10). Genes: aroQ (HRM2_27030, C0QI59)
  3-dehydroquinate = 3-dehydroshikimate + H2O [RHEA:21096]
Step 4 of 7: shikimate dehydrogenase (NADP(+)) (EC 1.1.1.25). Genes: aroE1 (HRM2_22490, C0QEK5)
  shikimate + NADP(+) = 3-dehydroshikimate + NADPH + H(+) [RHEA:17737]
Step 5 of 7: shikimate kinase (EC 2.7.1.71). Genes: aroL (HRM2_22510, C0QEK7), aroK (HRM2_04810, C0QHN7)
  shikimate + ATP = 3-phosphoshikimate + ADP + H(+) [RHEA:13121]
Step 6 of 7: 3-phosphoshikimate 1-carboxyvinyltransferase (EC 2.5.1.19). Genes: aroA (HRM2_22500, C0QEK6)
  3-phosphoshikimate + phosphoenolpyruvate = 5-O-(1-carboxyvinyl)-3-phosphoshikimate + phosphate [RHEA:21256]
Step 7 of 7: chorismate synthase (EC 4.2.3.5). Genes: aroC3 (HRM2_43510, C0QDY6), aroC2 (HRM2_22520, C0QEK8)
  5-O-(1-carboxyvinyl)-3-phosphoshikimate = chorismate + phosphate [RHEA:21020]

Pathway: chorismate biosynthesis (metabolic intermediate biosynthesis) in Desulforapulum autotrophicum HRM2.
